L-tryptophan biosynthesis in Pseudoalteromonas ulvae

Class: Amino-acid biosynthesis. Proteins placed by automatic annotation (unreviewed entries).

Sub-pathway: L-tryptophan from chorismate
Step 1 of 5: anthranilate synthase (EC 4.1.3.27). Genes: B1199_05430 (A0A244CVL5)
  chorismate + L-glutamine = anthranilate + pyruvate + L-glutamate + H(+) [RHEA:21732]
Step 2 of 5: anthranilate phosphoribosyltransferase (EC 2.4.2.18). Genes: trpD (B1199_05420, A0A244CVR5)
  N-(5-phospho-beta-D-ribosyl)anthranilate + diphosphate = 5-phospho-alpha-D-ribose 1-diphosphate + anthranilate [RHEA:11768]
Step 4 of 5: indole-3-glycerol-phosphate synthase (EC 4.1.1.48); phosphoribosylanthranilate isomerase (EC 5.3.1.24). Genes: trpC (B1199_05415, A0A244CVL3)
  1-(2-carboxyphenylamino)-1-deoxy-D-ribulose 5-phosphate + H(+) = (1S,2R)-1-C-(indol-3-yl)glycerol 3-phosphate + CO2 + H2O [RHEA:23476]
  N-(5-phospho-beta-D-ribosyl)anthranilate = 1-(2-carboxyphenylamino)-1-deoxy-D-ribulose 5-phosphate [RHEA:21540]
Step 5 of 5: tryptophan synthase (EC 4.2.1.20). Genes: trpA (B1199_05405, A0A244CVQ1), trpB (B1199_05410, A0A244CWP4)
  (1S,2R)-1-C-(indol-3-yl)glycerol 3-phosphate + L-serine = D-glyceraldehyde 3-phosphate + L-tryptophan + H2O [RHEA:10532]
